A KEGG organism pathway
Organism: Neorhizobium galegae bv. officinalis bv. officinalis HAMBI 1141 (Prokaryotes > Bacteria > Alphaproteobacteria > Neorhizobium)
Projected from a reference pathway through KEGG orthologs, so not all of it need apply to this organism.

[Reaction sequence 1]
1) L-Aspartate => 4-Phospho-L-aspartate. ATP + L-Aspartate <=> ADP + 4-Phospho-L-aspartate (R00480, EC 2.7.2.4). Catalysed by aspartate kinase: RG1141_CH04530.
2) 4-Phospho-L-aspartate => L-Aspartate 4-semialdehyde. L-Aspartate 4-semialdehyde + Orthophosphate + NADP+ <=> 4-Phospho-L-aspartate + NADPH + H+ (R02291, EC 1.2.1.11). Catalysed by aspartate-semialdehyde dehydrogenase: RG1141_CH39580.
3) L-Aspartate 4-semialdehyde => (2S,4S)-4-Hydroxy-2,3,4,5-tetrahydrodipicolinate. L-Aspartate 4-semialdehyde + Pyruvate <=> (2S,4S)-4-Hydroxy-2,3,4,5-tetrahydrodipicolinate + H2O (R10147, EC 4.3.3.7). Catalysed by 4-hydroxy-tetrahydrodipicolinate synthase: RG1141_CH01010, RG1141_CH22950, RG1141_CH09350, RG1141_CH22650, RG1141_PA02530, RG1141_PA04340, RG1141_PA15040, RG1141_PA11930, RG1141_PA12850, RG1141_CH40560, RG1141_CH34650, RG1141_CH34630, RG1141_PA03190, RG1141_PA12190.
4) (2S,4S)-4-Hydroxy-2,3,4,5-tetrahydrodipicolinate => 2,3,4,5-Tetrahydrodipicolinate. 2,3,4,5-Tetrahydrodipicolinate + NAD+ + H2O <=> (2S,4S)-4-Hydroxy-2,3,4,5-tetrahydrodipicolinate + NADH + H+ (R04198, EC 1.17.1.8). Catalysed by 4-hydroxy-tetrahydrodipicolinate reductase: RG1141_CH43030. Alternatively: 2,3,4,5-Tetrahydrodipicolinate + NADP+ + H2O <=> (2S,4S)-4-Hydroxy-2,3,4,5-tetrahydrodipicolinate + NADPH + H+ (R04199, EC 1.17.1.8). Catalysed by 4-hydroxy-tetrahydrodipicolinate reductase: RG1141_CH43030.
5) 2,3,4,5-Tetrahydrodipicolinate => N-Succinyl-2-L-amino-6-oxoheptanedioate. Succinyl-CoA + 2,3,4,5-Tetrahydrodipicolinate + H2O <=> CoA + N-Succinyl-2-L-amino-6-oxoheptanedioate (R04365, EC 2.3.1.117). Catalysed by 2,3,4,5-tetrahydropyridine-2,6-dicarboxylate N-succinyltransferase: RG1141_CH00610.
6) N-Succinyl-2-L-amino-6-oxoheptanedioate <=> N-Succinyl-LL-2,6-diaminoheptanedioate. N-Succinyl-LL-2,6-diaminoheptanedioate + 2-Oxoglutarate <=> N-Succinyl-2-L-amino-6-oxoheptanedioate + L-Glutamate (R04475, EC 2.6.1.17). Catalysed by acetylornithine/N-succinyldiaminopimelate aminotransferase: RG1141_CH01230.
7) N-Succinyl-LL-2,6-diaminoheptanedioate => LL-2,6-Diaminoheptanedioate. N-Succinyl-LL-2,6-diaminoheptanedioate + H2O <=> Succinate + LL-2,6-Diaminoheptanedioate (R02734, EC 3.5.1.18). Catalysed by succinyl-diaminopimelate desuccinylase: RG1141_CH00600, RG1141_PA04460.
8) LL-2,6-Diaminoheptanedioate <=> meso-2,6-Diaminoheptanedioate (R02735, EC 5.1.1.7). Catalysed by diaminopimelate epimerase: RG1141_CH36730.
9) meso-2,6-Diaminoheptanedioate => L-Lysine. meso-2,6-Diaminoheptanedioate <=> L-Lysine + CO2 (R00451, EC 4.1.1.20). Catalysed by diaminopimelate decarboxylase: RG1141_CH35280, RG1141_CH33810.

[Further reactions]
- meso-2,6-Diaminoheptanedioate => UDP-N-acetylmuramoyl-L-alanyl-gamma-D-glutamyl-meso-2,6-diaminopimelate. ATP + UDP-N-acetylmuramoyl-L-alanyl-D-glutamate + meso-2,6-Diaminoheptanedioate <=> ADP + Orthophosphate + UDP-N-acetylmuramoyl-L-alanyl-gamma-D-glutamyl-meso-2,6-diaminopimelate (R02788, EC 6.3.2.13). Catalysed by UDP-N-acetylmuramoyl-L-alanyl-D-glutamate--2,6-diaminopimelate ligase: RG1141_CH21030.
- UDP-N-acetylmuramoyl-L-alanyl-gamma-D-glutamyl-meso-2,6-diaminopimelate => UDP-N-acetylmuramoyl-L-alanyl-D-glutamyl-6-carboxy-L-lysyl-D-alanyl-D-alanine. ATP + UDP-N-acetylmuramoyl-L-alanyl-gamma-D-glutamyl-meso-2,6-diaminopimelate + D-Alanyl-D-alanine <=> ADP + Orthophosphate + UDP-N-acetylmuramoyl-L-alanyl-D-glutamyl-6-carboxy-L-lysyl-D-alanyl-D-alanine (R04617, EC 6.3.2.10). Catalysed by UDP-N-acetylmuramoyl-tripeptide--D-alanyl-D-alanine ligase: RG1141_CH21020.
- L-Homoserine <=> L-Aspartate 4-semialdehyde. L-Homoserine + NAD+ <=> L-Aspartate 4-semialdehyde + NADH + H+ (R01773, EC 1.1.1.3). Catalysed by homoserine dehydrogenase: RG1141_CH14670.
- L-Homoserine <=> L-Aspartate 4-semialdehyde. L-Homoserine + NADP+ <=> L-Aspartate 4-semialdehyde + NADPH + H+ (R01775, EC 1.1.1.3). Catalysed by homoserine dehydrogenase: RG1141_CH14670.

The pathway described above: Lysine biosynthesis - Neorhizobium galegae bv. officinalis bv. officinalis HAMBI 1141
KEGG pathway ngl00300
Class: Metabolism > Amino acid metabolism

[Modules complete in this genome]
- Lysine biosynthesis, succinyl-DAP pathway, aspartate => lysine (M00016)
